colanic acid building blocks biosynthesis in Penicillium roqueforti
Subsystem of Proqueforti (Penicillium-GEMs), a genome-scale metabolic model of Penicillium roqueforti. It holds 5 reactions and 5 genes.
The model file names no subsystems; reactions are grouped by the subsystem or pathway that their identifiers have in BiGG, VMH, KEGG or MetaCyc, so a group may be only a fragment of its pathway.

1. no name ENZRXN-14244
   GTP + H+ + alpha-D-mannose 1-phosphate => GDP-alpha-D-mannose + diphosphate  (CCO-CYTOSOL)
   Genes: LCP9604111_3692

2. no name ENZRXN-9441
   D-mannopyranose 6-phosphate <=> beta-D-fructofuranose 6-phosphate  (CCO-CYTOSOL)
   Genes: pmi1

3. no name ENZRXN-20005
   alpha-D-glucopyranose 1-phosphate <=> D-glucopyranose 6-phosphate  (CCO-CYTOSOL)
   Genes: pgmA

4. no name ENZRXN-12136
   UTP + alpha-D-glucopyranose 1-phosphate + H+ <=> UDP-alpha-D-glucose + diphosphate  (CCO-CYTOSOL)
   Genes: PROQFM164_S04g001009

5. no name ENZRXN-6302
   UDP-alpha-D-glucose <=> UDP-alpha-D-galactose  (CCO-CYTOSOL)
   Genes: PROQFM164_S01g002867

Genes: PROQFM164_S01g002867, LCP9604111_3692, pmi1, pgmA, PROQFM164_S04g001009